Pathway: Penicillin and cephalosporin biosynthesis - Thiocystis violascens
KEGG pathway tvi00311
Organism: Thiocystis violascens (Prokaryotes > Bacteria > other Gammaproteobacteria > Thiocystis)
Genes are placed on KEGG's reference pathway by orthology. The organism may not use every step.
Class: Metabolism > Biosynthesis of other secondary metabolites

Reactions:
- Cephalosporin C => Deacetylcephalosporin C. Cephalosporin C + H2O <=> Deacetylcephalosporin C + Acetate (R03062, EC 3.1.1.41). Catalysed by cephalosporin-C deacetylase: Thivi_2764.
- Penicillin => 6-Aminopenicillanate. Penicillin + H2O <=> Carboxylate + 6-Aminopenicillanate (R02170, EC 3.5.1.11). Catalysed by penicillin G amidase: Thivi_3473.
